A KEGG organism pathway
Organism: Streptococcus urinalis (Prokaryotes > Bacteria > Bacilli > Streptococcus)
The steps and any description are KEGG's general ones. This genome's genes are matched to them by orthology.

## Reactions
1D-myo-Inositol 3-phosphate => myo-Inositol. 1D-myo-Inositol 3-phosphate + H2O <=> myo-Inositol + Orthophosphate (R01187, EC 3.1.3.25). Catalysed by myo-inositol-1(or 4)-monophosphatase: suhB (NCTC13766_01232).
Inositol 1-phosphate => myo-Inositol. Inositol 1-phosphate + H2O <=> myo-Inositol + Orthophosphate (R01185, EC 3.1.3.25). Catalysed by myo-inositol-1(or 4)-monophosphatase: suhB.
Glycerone phosphate => D-Glyceraldehyde 3-phosphate. D-Glyceraldehyde 3-phosphate <=> Glycerone phosphate (R01015, EC 5.3.1.1). Catalysed by triosephosphate isomerase (TIM): NCTC13766_01847, tpiA (NCTC13766_01449).
myo-Inositol 4-phosphate => myo-Inositol. myo-Inositol 4-phosphate + H2O <=> myo-Inositol + Orthophosphate (R01186, EC 3.1.3.25). Catalysed by myo-inositol-1(or 4)-monophosphatase: suhB.

Name of this pathway: Inositol phosphate metabolism - Streptococcus urinalis
KEGG pathway surn00562
Class: Metabolism > Carbohydrate metabolism
